# Phytohormone action > jasmonic acid > biosynthesis > allene oxidase cyclase (AOC)

Organism: Glycine max
Source: MapMan bin assignment (MapMan store resource 533)

Genes assigned to this bin (6):
AOC1 AOC3 AOC4 AOC5 AOC6 LOC100800036

Identifier: 11.7.1.4
Parent bin: Phytohormone action > jasmonic acid > biosynthesis
